UDP-alpha-D-xylose biosynthesis in Runella slithyformis DSM 19594

Class: Nucleotide-sugar biosynthesis. Proteins placed by automatic annotation (unreviewed entries).

Other members. Genes: Runsl_3190 (A0A7U4E6Q3)
